A KEGG organism pathway
Organism: Lemur catta (Ring-tailed lemur) (Eukaryotes > Animals > Mammals > Primates)
Projected from a reference pathway through KEGG orthologs, so not all of it need apply to this organism.

Interactions and regulation (reference wiring, genes placed by orthology)
  TNFSF10 activates 123626450 [TNFRSF10A_B]/123630454 [TNFRSF10A_B].
  123626450 [TNFRSF10A_B]/123630454 [TNFRSF10A_B] activates FADD.
  FADD activates CASP8 and CASP10.
  CASP10 activates BID.
  CASP8 activates CASP6, CASP3, CASP7 and BID.
  CASP6 inhibits LMNA/LMNB2/LMNB1 and ACTB/ACTG1.
  CASP7 inhibits PARP1 group (PARP1, PARP2, PARP3, PARP4) and ACTB/ACTG1.
  CASP3 inhibits SPTAN1, PARP1 group, DFFA and ACTB/ACTG1.
  FASLG activates FAS.
  FAS activates FADD and DAXX.
  DAXX activates MAP3K5.
  MAP3K5 activates MAPK9/MAPK10/MAPK8 by phosphorylation.
  MAPK9/MAPK10/MAPK8 inhibits BCL2L1 and BCL2 by phosphorylation.
  MAPK9/MAPK10/MAPK8 activates BID.
  MAPK9/MAPK10/MAPK8 activates BAD, JUN and FOS by phosphorylation.
  BAD inhibits BCL2.
  BCL2 inhibits BAX and BAK1.
  BCL2L1 inhibits BAX and BAK1.
  FOS induces expression of TP53, FAS, FASLG, BCL2L11 and HRK.
  JUN induces expression of TP53, FAS, FASLG, BCL2L11 and HRK.
  CFLAR inhibits CASP8 and CASP10.
  The complex of TRAF2 + ERN1 activates MAP3K5.
  EIF2AK3 phosphorylates EIF2S1.
  EIF2S1 activates ATF4.
  ATF4 induces expression of DDIT3.
  DDIT3 indirectly inhibits BCL2L1 and BCL2.
  Calcium cation activates CAPN1/CAPN2.
  CAPN1/CAPN2 activates 123641788 [CASP12].
  123641788 [CASP12] activates CASP3 and CASP7.
  NOL3 represses expression of CASP8.
  123650592 [GZMB] inhibits TUBAL3 group (TUBAL3, TUBA8, TUBA1C, TUBA4A, 123626156 [TUBA], 123626246 [TUBA], 123626964 [TUBA], 123640422 [TUBA], 123640424 [TUBA]), MCL1/123628160 [MCL1], LMNA/LMNB2/LMNB1, PARP1 group and DFFA.
  123650592 [GZMB] activates CASP3, CASP7, CASP8 and BID.
  TNF activates TNFRSF1A.
  TNFRSF1A activates the complex of FADD + TRADD and the complex of TRAF2 + RIPK1 + TRADD.
  The complex of FADD + TRADD activates CASP8 and CASP10.
  TRAF2 activates DAB2IP and MAP3K14.
  DAB2IP activates MAP3K5.
  MAP3K14 activates CHUK/IKBKB/IKBKG by phosphorylation.
  CHUK/IKBKB/IKBKG phosphorylates NFKBIA.
  NFKBIA dissociates from NFKB1/RELA.
  NFKB1/RELA induces expression of PTPN13, CFLAR, BIRC2 group (BIRC2, BIRC3, XIAP, BIRC5), GADD45B/GADD45A/GADD45G, TRAF1/TRAF2, BCL2L1 and BCL2A1.
  The complex of CASP2 + PIDD1 activates BID.
  CTSB group (CTSB, CTSC, CTSD, CTSF, CTSH, CTSK, CTSL, CTSO, CTSS, CTSW, CTSZ, 123623512 [CTSL], 123646236 [CTSL]) inhibits BCL2L1, BCL2 and BIRC2 group.
  CTSB group activates BID.
  BIRC2 group inhibits CASP9, CASP3 and CASP7.
  CASP9 inhibits PARP1 group.
  CASP9 activates CASP6, CASP3 and CASP7.
  MCL1/123628160 [MCL1] inhibits BCL2L11.
  BCL2L11 inhibits BCL2L1 and BCL2.
  BCL2L11 activates BAX.
  DIABLO inhibits BIRC2 group.
  SEPTIN4 inhibits BIRC2 group.
  HTRA2 inhibits BIRC2 group.
  ATM activates TP53 by phosphorylation.
  TP53 induces expression of BAK1, BAX, PIDD1, BID, APAF1, FAS, 123626450 [TNFRSF10A_B]/123630454 [TNFRSF10A_B], BBC3 and PMAIP1.
  PMAIP1 inhibits BCL2 and BCL2L1.
  BBC3 inhibits BCL2 and BCL2L1.
  123620171 [CYC] group (123620171 [CYC], 123638028 [CYC], 123638197 [CYC], 123639916 [CYC], 123643690 [CYC], 123645426 [CYC], 123647359 [CYC], 123650585 [CYC]) activates CASP9.
  123620171 [CYC] group binds APAF1.
  APAF1 activates CASP9.
  NGF activates NTRK1/123634791 [NTRK1].
  NTRK1/123634791 [NTRK1] indirectly activates PIK3CB group (PIK3CB, PIK3CA, PIK3CD, PIK3R2, PIK3R1, 123634187 [PIK3R1_2_3]) and HRAS/KRAS/NRAS.
  HRAS/KRAS/NRAS activates RAF1.
  RAF1 activates MAP2K1/MAP2K2 by phosphorylation.
  MAP2K1/MAP2K2 activates MAPK1/MAPK3 by phosphorylation.
  MAPK1/MAPK3 indirectly induces expression of BCL2.
  PIK3CB group activates Phosphatidylinositol-3,4,5-trisphosphate.
  Phosphatidylinositol-3,4,5-trisphosphate activates PDPK1.
  PDPK1 activates AKT2/AKT3/AKT1 by phosphorylation.
  AKT2/AKT3/AKT1 inhibits BAD by phosphorylation.
  AKT2/AKT3/AKT1 activates CHUK/IKBKB/IKBKG by phosphorylation.
  IL3RA/CSF2RB activates HRAS/KRAS/NRAS.
  IL3RA/CSF2RB indirectly activates PIK3CB group.

Genes
  123620171: cytochrome c [K08738]
  SEPTIN4 (123620427): septin-4 isoform X1 [K16943]
  ERN1 (123620525): serine/threonine-protein kinase/endoribonuclease IRE1 [K08852; EC 2.7.11.1, 3.1.26.-]
  MAP3K14 (123621038): mitogen-activated protein kinase kinase kinase 14 isoform X1 [K04466; EC 2.7.11.25]
  PARP2 (123621537): poly [ADP-ribose] polymerase 2 isoform X1 [K28005; EC 2.4.2.30]
  PMAIP1 (123621605): phorbol-12-myristate-13-acetate-induced protein 1 [K10131]
  MAPK9 (123621799): mitogen-activated protein kinase 9 isoform X1 [K04440; EC 2.7.11.24]
  BCL2 (123621883): apoptosis regulator Bcl-2 [K02161]
  CTSZ (123622322): cathepsin Z [K08568; EC 3.4.18.1]
  BCL2L1 (123622846): bcl-2-like protein 1 [K04570]
  TUBAL3 (123623040): LOW QUALITY PROTEIN: tubulin alpha chain-like 3 [K07374]
  PARP3 (123623214): protein mono-ADP-ribosyltransferase PARP3 isoform X1 [K10798; EC 2.4.2.-]
  123623512: procathepsin L-like [K01365; EC 3.4.22.15]
  ITPR1 (123623574): inositol 1,4,5-trisphosphate receptor type 1 isoform X1 [K04958]
  BAX (123623846): apoptosis regulator BAX isoform X1 [K02159]
  BBC3 (123623903): bcl-2-binding component 3 isoform X1 [K10132]
  AKT2 (123624322): RAC-beta serine/threonine-protein kinase isoform X1 [K04456; EC 2.7.11.1]
  TRADD (123625188): tumor necrosis factor receptor type 1-associated DEATH domain protein isoform X1 [K03171]
  NOL3 (123625191): nucleolar protein 3 isoform X1 [K28177]
  HRK (123626003): activator of apoptosis harakiri [K02512]
  DIABLO (123626089): diablo homolog, mitochondrial isoform X1 [K10522]
  123626156: tubulin alpha-3 chain isoform X1 [K07374]
  MAPK1 (123626228): mitogen-activated protein kinase 1 [K04371; EC 2.7.11.24]
  123626246: tubulin alpha-3 chain-like [K07374]
  123626450: tumor necrosis factor receptor superfamily member 10B-like isoform X1 [K04722]
  CTSB (123626546): cathepsin B [K01363; EC 3.4.22.1]
  IKBKB (123626609): inhibitor of nuclear factor kappa-B kinase subunit beta isoform X1 [K07209; EC 2.7.11.10]
  123626964: tubulin alpha-8 chain-like [K07374]
  NFKB1 (123627206): nuclear factor NF-kappa-B p105 subunit isoform X1 [K02580]
  MAPK10 (123627295): mitogen-activated protein kinase 10 isoform X1 [K04440; EC 2.7.11.24]
  PTPN13 (123627297): tyrosine-protein phosphatase non-receptor type 13 isoform X1 [K02374]
  CAPN2 (123627504): calpain-2 catalytic subunit [K03853; EC 3.4.22.53]
  PARP1 (123627536): poly [ADP-ribose] polymerase 1 [K24070; EC 2.4.2.30]
  AKT3 (123627566): RAC-gamma serine/threonine-protein kinase isoform X1 [K04456; EC 2.7.11.1]
  CASP6 (123627748): caspase-6 isoform X1 [K04396; EC 3.4.22.59]
  IL3RA (123628072): interleukin-3 receptor subunit alpha isoform X1 [K04737]
  123628160: induced myeloid leukemia cell differentiation protein Mcl-1-like [K02539]
  AIFM1 (123628344): apoptosis-inducing factor 1, mitochondrial [K04727; EC 1.-.-.-]
  IKBKG (123628501): NF-kappa-B essential modulator isoform X1 [K07210]
  XIAP (123628616): E3 ubiquitin-protein ligase XIAP [K04725; EC 2.3.2.27]
  PIK3CB (123629856): phosphatidylinositol 4,5-bisphosphate 3-kinase catalytic subunit beta isoform isoform X1 [K00922; EC 2.7.1.153]
  TNFSF10 (123630266): tumor necrosis factor ligand superfamily member 10 [K04721]
  PIK3CA (123630278): phosphatidylinositol 4,5-bisphosphate 3-kinase catalytic subunit alpha isoform [K00922; EC 2.7.1.153]
  123630454: tumor necrosis factor receptor superfamily member 10A-like isoform X1 [K04722]
  PDPK1 (123631504): 3-phosphoinositide-dependent protein kinase 1 [K06276; EC 2.7.11.1]
  ACTB (123631525): actin, cytoplasmic 1 [K05692]
  MAP2K1 (123631625): dual specificity mitogen-activated protein kinase kinase 1 [K04368; EC 2.7.12.2]
  TNF (123631724): tumor necrosis factor [K03156]
  DAXX (123631832): death domain-associated protein 6 [K02308]
  MAPK3 (123632778): mitogen-activated protein kinase 3 isoform X1 [K04371; EC 2.7.11.24]
  BAK1 (123632819): bcl-2 homologous antagonist/killer [K14021]
  ITPR3 (123632820): inositol 1,4,5-trisphosphate receptor type 3 isoform X1 [K04960]
  LMNB2 (123633162): lamin-B2 [K07611]
  GADD45B (123633177): growth arrest and DNA damage-inducible protein GADD45 beta isoform X1 [K04402]
  MAP3K5 (123633303): mitogen-activated protein kinase kinase kinase 5 isoform X1 [K04426; EC 2.7.11.25]
  MAP2K2 (123633879): dual specificity mitogen-activated protein kinase kinase 2 [K04369; EC 2.7.12.2]
  MCL1 (123633922): induced myeloid leukemia cell differentiation protein Mcl-1 isoform X1 [K02539]
  CTSS (123633923): cathepsin S [K01368; EC 3.4.22.27]
  CTSK (123633926): cathepsin K isoform X1 [K01371; EC 3.4.22.38]
  LMNA (123634091): lamin [K12641]
  123634187: phosphatidylinositol 3-kinase regulatory subunit gamma [K02649]
  DFFA (123634489): DNA fragmentation factor subunit alpha isoform X1 [K02310]
  PIK3CD (123634506): phosphatidylinositol 4,5-bisphosphate 3-kinase catalytic subunit delta isoform [K00922; EC 2.7.1.153]
  FASLG (123634668): tumor necrosis factor ligand superfamily member 6 [K04389]
  NTRK1 (123634790): high affinity nerve growth factor receptor [K03176; EC 2.7.10.1]
  123634791: high affinity nerve growth factor receptor-like [K03176; EC 2.7.10.1]
  NRAS (123635081): GTPase NRas [K07828]
  NGF (123635087): beta-nerve growth factor isoform X1 [K02582]
  GADD45A (123635537): growth arrest and DNA damage-inducible protein GADD45 alpha [K04402]
  JUN (123635592): transcription factor AP-1 [K04448]
  CASP9 (123635958): caspase-9 isoform X1 [K04399; EC 3.4.22.62]
  DFFB (123635975): DNA fragmentation factor subunit beta isoform X1 [K02311; EC 3.-.-.-]
  HTRA2 (123637092): serine protease HTRA2, mitochondrial [K08669; EC 3.4.21.108]
  EIF2AK3 (123637156): eukaryotic translation initiation factor 2-alpha kinase 3 isoform X1 [K08860; EC 2.7.11.1]
  BCL2L11 (123637184): bcl-2-like protein 11 isoform X1 [K16341]
  123638028: cytochrome c [K08738]
  RAF1 (123638125): RAF proto-oncogene serine/threonine-protein kinase isoform X1 [K04366; EC 2.7.11.1]
  RIPK1 (123638176): receptor-interacting serine/threonine-protein kinase 1 isoform X1 [K02861; EC 2.7.11.1]
  123638197: cytochrome c [K08738]
  CTSO (123638513): cathepsin O [K01374; EC 3.4.22.42]
  CASP3 (123638644): caspase-3 isoform X1 [K02187; EC 3.4.22.56]
  CSF2RB (123639302): cytokine receptor common subunit beta [K04738]
  APAF1 (123639404): apoptotic protease-activating factor 1 isoform X1 [K02084]
  DDIT3 (123639606): DNA damage-inducible transcript 3 protein [K04452]
  PIK3R2 (123639706): phosphatidylinositol 3-kinase regulatory subunit beta [K02649]
  ITPR2 (123639915): inositol 1,4,5-trisphosphate receptor type 2 isoform X1 [K04959]
  123639916: cytochrome c [K08738]
  KRAS (123639921): GTPase KRas [K07827]
  TNFRSF1A (123640135): tumor necrosis factor receptor superfamily member 1A [K03158]
  TUBA8 (123640169): tubulin alpha-8 chain [K07374]
  BID (123640175): BH3-interacting domain death agonist [K04726]
  ATF4 (123640339): cyclic AMP-dependent transcription factor ATF-4 [K04374]
  TUBA1C (123640420): tubulin alpha-1C chain [K07374]
  123640422: tubulin alpha-1A chain [K07374]
  123640424: tubulin alpha-1B chain [K07374]
  CTSW (123641307): cathepsin W isoform X1 [K08569; EC 3.4.22.-]
  RELA (123641353): transcription factor p65 isoform X1 [K04735]
  CAPN1 (123641381): calpain-1 catalytic subunit [K01367; EC 3.4.22.52]
  BAD (123641429): bcl2-associated agonist of cell death isoform X1 [K02158]
  ATM (123641731): serine-protein kinase ATM [K04728; EC 2.7.11.1]
  123641788: LOW QUALITY PROTEIN: inactive caspase-12-like [K04741; EC 3.4.22.-]
  BIRC2 (123641896): baculoviral IAP repeat-containing protein 2 [K16060]
  BIRC3 (123641897): baculoviral IAP repeat-containing protein 3 [K16060]
  CTSC (123642241): dipeptidyl peptidase 1 isoform X1 [K01275; EC 3.4.14.1]
  FADD (123642797): FAS-associated death domain protein [K02373]
  CTSF (123642884): LOW QUALITY PROTEIN: cathepsin F [K01373; EC 3.4.22.41]
  CTSD (123642904): cathepsin D [K01379; EC 3.4.23.5]
  HRAS (123642937): GTPase HRas isoform X1 [K02833]
  PIDD1 (123642950): LOW QUALITY PROTEIN: p53-induced death domain-containing protein 1 [K10130]
  123643690: cytochrome c [K08738]
  AKT1 (123643797): RAC-alpha serine/threonine-protein kinase [K04456; EC 2.7.11.1]
  CASP8 (123643895): caspase-8 isoform X1 [K04398; EC 3.4.22.61]
  CASP10 (123643896): caspase-10 [K04400; EC 3.4.22.63]
  CFLAR (123643897): CASP8 and FADD-like apoptosis regulator isoform X1 [K04724]
  TUBA4A (123643981): tubulin alpha-4A chain [K07374]
  CTSH (123644767): pro-cathepsin H [K01366; EC 3.4.22.16]
  BCL2A1 (123644801): bcl-2-related protein A1 [K02162]
  123645426: cytochrome c [K08738]
  TRAF2 (123645603): TNF receptor-associated factor 2 isoform X1 [K03173; EC 2.3.2.27]
  CTSL (123645783): procathepsin L [K01365; EC 3.4.22.15]
  GADD45G (123645865): growth arrest and DNA damage-inducible protein GADD45 gamma [K04402]
  123646236: procathepsin L [K01365; EC 3.4.22.15]
  TRAF1 (123646265): TNF receptor-associated factor 1 [K03172]
  ENDOG (123646390): endonuclease G, mitochondrial [K01173]
  SPTAN1 (123646399): spectrin alpha chain, non-erythrocytic 1 isoform X1 [K06114]
  DAB2IP (123646478): disabled homolog 2-interacting protein [K19901]
  FOS (123646534): proto-oncogene c-Fos [K04379]
  123647359: cytochrome c [K08738]
  CASP2 (123647584): caspase-2 isoform X1 [K02186; EC 3.4.22.55]
  EIF2S1 (123647696): eukaryotic translation initiation factor 2 subunit 1 [K03237]
  LMNB1 (123648291): lamin-B1 [K07611]
  PIK3R1 (123648578): phosphatidylinositol 3-kinase regulatory subunit alpha isoform X1 [K02649]
  PARP4 (123649101): protein mono-ADP-ribosyltransferase PARP4 [K10798; EC 2.4.2.-]
  CASP7 (123649678): caspase-7 isoform X1 [K04397; EC 3.4.22.60]
  FAS (123649928): tumor necrosis factor receptor superfamily member 6 isoform X1 [K04390]
  PRF1 (123649945): perforin-1 [K07818]
  NFKBIA (123650127): NF-kappa-B inhibitor alpha [K04734]
  CHUK (123650134): inhibitor of nuclear factor kappa-B kinase subunit alpha isoform X1 [K04467; EC 2.7.11.10]
  MAPK8 (123650465): mitogen-activated protein kinase 8 isoform X1 [K04440; EC 2.7.11.24]
  123650585: cytochrome c [K08738]
  123650592: LOW QUALITY PROTEIN: granzyme B-like [K01353; EC 3.4.21.79]
  BIRC5 (123650645): baculoviral IAP repeat-containing protein 5 [K08731]
  ACTG1 (123650686): actin, cytoplasmic 2 [K05692]
  TP53 (123650900): cellular tumor antigen p53 [K04451]

Compounds on the reference map, across all species
Hydrogen peroxide; Calcium cation; Sphingosine; Phosphatidylinositol-3,4,5-trisphosphate

This pathway is Apoptosis - Lemur catta (Ring-tailed lemur).
KEGG pathway lcat04210
Class: Cellular Processes > Cell growth and death

Apoptosis is a genetically programmed process for the elimination of damaged or redundant cells by activation of caspases (aspartate-specific cysteine proteases). The onset of apoptosis is controlled by numerous interrelating processes. The 'extrinsic' pathway involves stimulation of members of the tumor necrosis factor (TNF) receptor subfamily, such as TNFRI, CD95/Fas or TRAILR (death receptors), located at the cell surface, by their specific ligands, such as TNF-alpha, FasL or TRAIL, respectively. The 'intrinsic' pathway is activated mainly by non-receptor stimuli, such as DNA damage, ER stress, metabolic stress, UV radiation or growth-factor deprivation. The central event in the 'intrinsic' pathway is the mitochondrial outer membrane permeabilization (MOMP), which leads to the release of cytochrome c. These two pathways converge at the level of effector caspases, such as caspase-3 and caspase-7. The third major pathway is initiated by the constituents of cytotoxic granules (e.g. Perforin and Granzyme B) that are released by CTLs (cytotoxic T-cells) and NK (natural killer) cells. Granzyme B, similarly to the caspases, cleaves its substrates after aspartic acid residues, suggesting that this protease has the ability to activate members of the caspase family directly. It is the balance between the pro-apoptotic and anti-apoptotic signals that eventually determines whether cells will undergo apoptosis, survive or proliferate. TNF family of ligands activates anti-apoptotic or cell-survival signals as well as apoptotic signals. NGF and Interleukin-3 promotes the survival, proliferation and differentiation of neurons or hematopoietic cells, respectively. Withdrawal of these growth factors leads to cell death, as described above.

Related pathways
  MAPK signaling pathway; Calcium signaling pathway; NF-kappa B signaling pathway; p53 signaling pathway; Protein processing in endoplasmic reticulum; PI3K-Akt signaling pathway; Natural killer cell mediated cytotoxicity; TNF signaling pathway
